Pathway: O-Antigen repeat unit biosynthesis - Janibacter limosus
KEGG pathway jli00542
Organism: Janibacter limosus (Prokaryotes > Bacteria > Actinomycetota > Janibacter)
Genes are placed on KEGG's reference pathway by orthology. The organism may not use every step.
Only part of this genome's gene assignments is listed here.
Class: Metabolism > Glycan biosynthesis and metabolism

O-antigen is a repetitive glycan polymer synthesized as the most variable part in the lipopolysaccharide (LPS) biosynthesis (map00541). Structural diversity of O-antigen repeat units results from genetic diversity as summarized here for completely sequenced Escherichia coli genomes, many of which are for pathogenic strains.

## Genes
- EXU32_10590: undecaprenyl/decaprenyl-phosphate alpha-N-acetylglucosaminyl 1-phosphate transferase [K02851; EC 2.7.8.33, 2.7.8.35]
